Biosynthesis of siderophore group nonribosomal peptides - Chamaesiphon minutus
KEGG pathway cmp01053
Organism: Chamaesiphon minutus (Prokaryotes > Bacteria > Cyanobacteriota > Chamaesiphon)
Projected from a reference pathway through KEGG orthologs, so not all of it need apply to this organism.
Class: Metabolism > Metabolism of terpenoids and polyketides

[Reactions]
* Chorismate <=> Isochorismate (R01717, EC 5.4.4.2). Catalysed by menaquinone-specific isochorismate synthase: Cha6605_5395.
* Isochorismate => Salicylate. Isochorismate <=> Salicylate + Pyruvate (R06602, EC 4.2.99.21). Catalysed by salicylate synthetase: Cha6605_2629.

[Compounds on the reference map, across all species]
Citrate; 2,3-Dihydroxybenzoate; 3,4-Dihydroxybenzoate; Chorismate; Spermidine; Salicylate; Isochorismate; 3-Dehydroshikimate; (2S,3S)-2,3-Dihydro-2,3-dihydroxybenzoate; Enterochelin; Vibriobactin; Pyochelin; Yersiniabactin; Mycobactin S; Corynebactin; Myxochelin A; Myxochelin B; 3,4-Dihydroxybenzoyl-[aryl-carrier protein]; (3,4-Dihydroxybenzoyl)adenylate; N-Citryl-spermidine; N1-(3,4-Dihydroxybenzoyl)-N8-citryl spermidine; N8,N'8-Citryl-bis(spermidine); N1-(3,4-Dihydroxybenzoyl)-N8,N'8-citryl-bis(spermidine); Petrobactin

[Related pathways]
* Phenylalanine, tyrosine and tryptophan biosynthesis
